Steroid degradation - Brevundimonas vancanneytii
KEGG pathway bvy00984
Organism: Brevundimonas vancanneytii (Prokaryotes > Bacteria > Alphaproteobacteria > Brevundimonas)
Derived from the reference map by orthology, which does not show that the pathway is active here.
Class: Metabolism > Xenobiotics biodegradation and metabolism

Reactions:
- 3-[(3aS,4S,5R,7aS)-5-Hydroxy-7a-methyl-1-oxooctahydro-1H-inden-4-yl]-3-oxopropanoyl-CoA => Acetyl-CoA + (3aS,4S,5R,7aS)-5-Hydroxy-7a-methyl-1-oxooctahydro-1H-indene-4-carboxyl-CoA. 3-[(3aS,4S,5R,7aS)-5-Hydroxy-7a-methyl-1-oxooctahydro-1H-inden-4-yl]-3-oxopropanoyl-CoA + CoA <=> (3aS,4S,5R,7aS)-5-Hydroxy-7a-methyl-1-oxooctahydro-1H-indene-4-carboxyl-CoA + Acetyl-CoA (R13479, EC 2.3.1.16). Catalysed by acetyl-CoA acyltransferase: fadA_4 (NCTC9239_02347).
- 9-Carboxy-6-methyl-3,7-dioxononanoyl-CoA => Acetyl-CoA + 7-Carboxy-4-methyl-5-oxoheptanoyl-CoA. 9-Carboxy-6-methyl-3,7-dioxononanoyl-CoA + CoA <=> 7-Carboxy-4-methyl-5-oxoheptanoyl-CoA + Acetyl-CoA (R13483, EC 2.3.1.16). Catalysed by acetyl-CoA acyltransferase: fadA_4.
- (25R)-3-Oxocholest-4-en-26-oyl-CoA <=> (25S)-3-Oxocholest-4-en-26-oyl-CoA (R13462, EC 5.1.99.4). Catalysed by alpha-methylacyl-CoA racemase: frc_1 (NCTC9239_00482).
- 3,24-Dioxocholest-4-en-26-oyl-CoA => Propanoyl-CoA + 3-Oxochol-4-en-24-oyl-CoA. 3,24-Dioxocholest-4-en-26-oyl-CoA + CoA <=> 3-Oxochol-4-en-24-oyl-CoA + Propanoyl-CoA (R13467, EC 2.3.1.16). Catalysed by acetyl-CoA acyltransferase: fadA_4.
- 3,22-Dioxochol-4-en-24-oyl-CoA => Acetyl-CoA + 3-Oxopregnene-20-carboxyl-CoA. 3,22-Dioxochol-4-en-24-oyl-CoA + CoA <=> 3-Oxopregnene-20-carboxyl-CoA + Acetyl-CoA (R13471, EC 2.3.1.16). Catalysed by acetyl-CoA acyltransferase: fadA_4.
